# Exopolysaccharide biosynthesis - Xanthomonas prunicola
KEGG pathway xpr00543
Organism: Xanthomonas prunicola (Prokaryotes > Bacteria > other Gammaproteobacteria > Xanthomonas)
The steps and any description are KEGG's general ones. This genome's genes are matched to them by orthology.
Class: Metabolism > Glycan biosynthesis and metabolism

Genes
  pgaD (MUG10_06570): poly-beta-1,6-N-acetyl-D-glucosamine biosynthesis protein PgaD [K11937]
  MUG10_18770: glycosyltransferase [K13659; EC 2.4.1.264]
  MUG10_18735: undecaprenyl-phosphate glucose phosphotransferase [K13656; EC 2.7.8.31]
  MUG10_18780: WecB/TagA/CpsF family glycosyltransferase [K13660; EC 2.4.1.-]
  MUG10_18760: GDP-mannose--glycolipid 4-beta-D-mannosyltransferase [K13658; EC 2.4.1.251]
  MUG10_18750: acyltransferase family protein [K13664; EC 2.3.1.-]
  MUG10_18775: polysaccharide pyruvyl transferase family protein [K13665]
